PpGpp biosynthesis in Propionispora vibrioides

Class: Purine metabolism. Proteins placed by automatic annotation (unreviewed entries).

Sub-pathway: ppGpp from GTP
Step 1 of 2: GTP diphosphokinase (EC 2.7.6.5). Genes: SAMN04490178_101254 (A0A1H8NWZ4)
  GTP + ATP = guanosine 3'-diphosphate 5'-triphosphate + AMP [RHEA:22088]
